Malonyl-CoA biosynthesis in Calditerricola satsumensis

Class: Lipid metabolism. Proteins placed by automatic annotation (unreviewed entries).

Sub-pathway: malonyl-CoA from acetyl-CoA
Step 1 of 1: biotin carboxylase (EC 6.3.4.14). Genes: accC1 (GCM10007043_14400, A0A8J3FBG0)
  N(6)-biotinyl-L-lysyl-[protein] + hydrogencarbonate + ATP = N(6)-carboxybiotinyl-L-lysyl-[protein] + ADP + phosphate + H(+) [RHEA:13501]
Step 1 of 1: acetyl-CoA carboxytransferase (EC 2.1.3.15). Genes: accD (GCM10007043_03330, A0A8J3F8H7), accA (GCM10007043_03340, A0A8J3FCS6)
  N(6)-carboxybiotinyl-L-lysyl-[protein] + acetyl-CoA = N(6)-biotinyl-L-lysyl-[protein] + malonyl-CoA [RHEA:54728]
